371142.5 (emmamglass/ProbioticsAndWomensHealth): Butanoate metabolism
Organism: Sphingobacterium daejeonense
5 reactions and 4 genes.
The model file names no subsystems; reactions are grouped by the subsystem or pathway that their identifiers have in BiGG, VMH, KEGG or MetaCyc, so a group may be only a fragment of its pathway.
The model names genes by KEGG entries, such as acou:A5CBH24_21700. These are probably homologs, not this organism's own genes.

1. (E)-Glutaconate CoA-transferase, EC 2.8.3.12
   (S)-2-Hydroxyglutarate + Acetyl-CoA <-> 2-Hydroxyglutaryl-CoA + Acetate  (cytosol)
   Genes: acou:A5CBH24_21700

2. RXN-8889, EC 2.8.3.-
   4-Hydroxybutanoate + Acetyl-CoA <-> 4-Hydroxybutyryl-CoA + Acetate  (cytosol)
   Genes: arf:AR1Y2_2846

3. (S,S)-Butane-2,3-diol:NAD+ oxidoreductase, EC 1.1.1.76
   (S,S)-2,3-Butanediol + NAD <-> NADH + H+ + ACTN  (cytosol)
   Genes: jpo:G7058_01640

4. Acetoin:NAD+ oxidoreductase, EC 1.1.1.-, 1.1.1.304, 1.1.1.5
   ACTN + NAD <-> DTYL + NADH + H+  (cytosol)
   Genes: jpo:G7058_01640

5. Maleate cis-trans-isomerase, EC 5.2.1.1
   Maleate <-> Fumarate  (cytosol)
   Genes: falb:HYN59_11895

Genes: acou:A5CBH24_21700, jpo:G7058_01640, arf:AR1Y2_2846, falb:HYN59_11895